Organism: Solanum lycopersicum
Source: MapMan bin assignment (MapMan store resource 539)

Genes assigned to this bin (15):
LOC101246027, LOC101249019, LOC101253351, LOC101257762, LOC101260905, LOC101260944, LOC101261720, LOC101262013, LOC101263332, LOC101265211, LOC101266801, Solyc05g051610, Solyc08g006140, Solyc08g069180, Solyc12g096010

MapMan bin: Protein modification > phosphorylation > TKL protein kinase superfamily > RLCK-IX receptor-like protein kinase families > receptor-like protein kinase (RLCK-IXb)
Identifier: 18.4.1.39.2
Parent bin: Protein modification > phosphorylation > TKL protein kinase superfamily > RLCK-IX receptor-like protein kinase families
